LPS lipid A biosynthesis in Oceanicella actignis

Class: Bacterial outer membrane biogenesis. Proteins placed by automatic annotation (unreviewed entries).

Member: glucosamine-1-phosphate N-acetyltransferase (EC 2.3.1.157); UDP-N-acetylglucosamine diphosphorylase (EC 2.7.7.23). Genes: glmU (SAMN05216200_102279, A0A1M7SDV7)
  alpha-D-glucosamine 1-phosphate + acetyl-CoA = N-acetyl-alpha-D-glucosamine 1-phosphate + CoA + H(+) [RHEA:13725]
  N-acetyl-alpha-D-glucosamine 1-phosphate + UTP + H(+) = UDP-N-acetyl-alpha-D-glucosamine + diphosphate [RHEA:13509]
Member: UDP-3-O-(3-hydroxymyristoyl)glucosamine N-acyltransferase (EC 2.3.1.191). Genes: lpxD (SAMN05216200_106162, A0A1M7THE7)
  a UDP-3-O-[(3R)-3-hydroxyacyl]-alpha-D-glucosamine + a (3R)-hydroxyacyl-[ACP] = a UDP-2-N,3-O-bis[(3R)-3-hydroxyacyl]-alpha-D-glucosamine + holo-[ACP] + H(+) [RHEA:53836]
Member: lipid-A-disaccharide synthase (EC 2.4.1.182). Genes: lpxB (SAMN05216200_11278, A0A1M7U0Y8)
  a lipid X + a UDP-2-N,3-O-bis[(3R)-3-hydroxyacyl]-alpha-D-glucosamine = a lipid A disaccharide + UDP + H(+) [RHEA:67828]
